Coenzyme metabolism > iron-sulfur cluster assembly machinery > mitochondrial ISC system > transfer phase > scaffold protein (ISC-A)
Physcomitrium patens, MapMan bin assignment (PLAZA 5.0)

Identifier: 7.11.2.2.1
Parent bin: Coenzyme metabolism > iron-sulfur cluster assembly machinery > mitochondrial ISC system > transfer phase

Genes assigned to this bin (1):
- LOC112295486 (iron-sulfur assembly protein IscA-like 3, mitochondrial)
